# ABC transporters - Peribacillus muralis
KEGG pathway bmur02010
Organism: Peribacillus muralis (Prokaryotes > Bacteria > Bacilli > Peribacillus)
Derived from the reference map by orthology, which does not show that the pathway is active here.
Class: Environmental Information Processing > Membrane transport

## Interactions and regulation (reference wiring, genes placed by orthology)
Key: -> activation, -| inhibition, => induced expression, =| repressed expression, --- binding, -+- dissociation, ..> indirect effect, -/- lost interaction, ... state change.
Sulfate/Thiosulfate is linked to the complex of ABE28_006525 [cysA] + ABE28_006520 [cysW] + ABE28_006515 [cysU] (relation type not given)
Orthophosphate is linked to the complex of ABE28_015235 [pstB] + ABE28_015240 [pstA] + ABE28_015245 [pstC] + ABE28_015250 [pstS] (relation type not given)
L-Glutamine is linked to the complex of ABE28_003540 [glnQ]/ABE28_002835 [glnQ] + ABE28_002830 [glnP]/ABE28_003535 [glnP] + ABE28_003530 [glnH]/ABE28_002825 [glnH] (relation type not given)
Teichoic acid is linked to the complex of ABE28_022540 [tagH] + ABE28_022545 [tagG] (relation type not given)
Alkanesulfonate is linked to the complex of ssuB/ABE28_003760 [ssuB] + ssuC/ABE28_003765 [ssuC] + ABE28_003755 [ssuA]/ABE28_000240 [ssuA] (relation type not given)
L-Aspartate/L-Glutamate/L-Glutamine is linked to the complex of ABE28_012230 [peb1A] + ABE28_012220 [peb1B]/ABE28_012225 [peb1B] + ABE28_012235 [peb1C] (relation type not given)
Hemine is linked to the complex of ABE28_002210 [hrtA] + ABE28_002205 [hrtB] (relation type not given)
Spermidine/Putrescine is linked to the complex of ABE28_001060 [potA] + ABE28_001065 [potB] + ABE28_001070 [potC] + ABE28_001075 [potD] (relation type not given)
Fe3+ is linked to the complex of ABE28_017645 [afuC]/ABE28_002855 [afuC] + ABE28_017640 [afuB]/ABE28_002860 [afuB] + ABE28_017635 [afuA]/ABE28_002850 [afuA] (relation type not given)
Molybdate is linked to the complex of ABE28_002955 [modB]/ABE28_005195 [modB] + ABE28_020405 [modA] (relation type not given)
L-Cystine is linked to the complex of ABE28_018060 [tcyC]/ABE28_003375 [tcyC] + ABE28_018065 [tcyB]/ABE28_003380 [tcyB] + ABE28_018070 [tcyA]/ABE28_003385 [tcyA] (relation type not given)
L-Cystine is linked to the complex of ABE28_003020 [tcyN] + ABE28_003015 [tcyM] + ABE28_003010 [tcyL] + ABE28_003005 [tcyK] (relation type not given)
Bacitracin is linked to the complex of ABE28_017595 [bceA]/ABE28_003350 [bceA] + ABE28_017600 [bceB]/ABE28_003355 [bceB] (relation type not given)
L-Arginine/L-Lysine/L-Histidine is linked to the complex of ABE28_014830 [artP] + ABE28_014825 [artQ] + ABE28_014820 [artR] (relation type not given)
Maltose/Maltodextrin is linked to ABE28_005530 [msmX] (relation type not given)
Betaine/Choline/L-Proline is linked to the complex of ABE28_001720 [proV] + ABE28_001725 [proW] (relation type not given)
Betaine/Choline/L-Proline is linked to the complex of ABE28_011935 [opuA] + ABE28_011920 [opuBD]/ABE28_011930 [opuBD] + ABE28_011925 [opuC] (relation type not given)
Galactose oligosaccharide/Cyclomaltodextrin/Maltodextrin is linked to the complex of ABE28_005530 [msmX] + ABE28_005935 [cycB] (relation type not given)
L-Valine/L-Leucine/L-Isoleucine is linked to the complex of ABE28_016090 [livF] + livG + ABE28_016100 [livM] + ABE28_016105 [livH] + ABE28_016110 [livK]/ABE28_016115 [livK] (relation type not given)
Melibiose/Raffinose/Isomaltotriose is linked to ABE28_005530 [msmX] (relation type not given)
Mannitol/D-Sorbitol is linked to ABE28_005530 [msmX] (relation type not given)
D-Methionine is linked to the complex of ABE28_021775 [metN] group (ABE28_021775 [metN], ABE28_019170 [metN], ABE28_005555 [metN], ABE28_018830 [metN]) + ABE28_021770 [metI] group (ABE28_021770 [metI], ABE28_019165 [metI], ABE28_005550 [metI], ABE28_018825 [metI]) + ABE28_021765 [metQ] group (ABE28_021765 [metQ], ABE28_019160 [metQ], ABE28_005545 [metQ], ABE28_018820 [metQ]) (relation type not given)
Sucrose/Maltose/alpha,alpha-Trehalose is linked to ABE28_005530 [msmX] (relation type not given)
Oligopeptide is linked to the complex of ABE28_012310 [oppF] + ABE28_012315 [oppD] + ABE28_012320 [oppC] + ABE28_012325 [oppB] + ABE28_012330 [oppA] (relation type not given)
Cellobiose is linked to ABE28_005530 [msmX] (relation type not given)
alpha-1,5-L-Arabinobiose/alpha-1,5-L-Arabinotriose/alpha-1,5-L-Arabinotetraose is linked to ABE28_005530 [msmX] (relation type not given)
Chitobiose is linked to ABE28_005530 [msmX] (relation type not given)
D-Glucose/D-Mannose is linked to ABE28_005530 [msmX] (relation type not given)
Adenosine/Inosine/Uridine is linked to the complex of ABE28_008270 [bmpA] + ABE28_008285 [nupC] + ABE28_008275 [nupA] + ABE28_008280 [nupB] (relation type not given)
Zinc cation is linked to the complex of ABE28_015310 [znuC] + ABE28_015305 [znuB] + ABE28_020770 [znuA] (relation type not given)
Zinc cation/Manganese/Fe2+ is linked to the complex of ABE28_021860 [troB] + ABE28_021850 [troD] + ABE28_021855 [troC] + ABE28_021865 [troA] (relation type not given)
AI-2/D-Ribose/D-Xylose is linked to the complex of ABE28_023540 [rbsA] + rbsC + ABE28_023530 [rbsB] (relation type not given)
Biotin is linked to ABE28_012915 [bioY]/ABE28_020425 [bioY]/ABE28_023940 [bioY] (relation type not given)
Biotin is linked to the complex of ABE28_000735 [ecfT]/ABE28_010660 [ecfT] + ABE28_000725 [ecfA1] + ABE28_012915 [bioY]/ABE28_020425 [bioY]/ABE28_023940 [bioY] + ABE28_000730 [ecfA2] (relation type not given)

## Genes
ABE28_006510: sulfate transporter subunit [K23163]
ABE28_006515: sulfate ABC transporter permease subunit CysT [K02046]
ABE28_006520: sulfate ABC transporter permease subunit CysW [K02047]
ABE28_006525: sulfate ABC transporter [K02045; EC 7.3.2.3]
ABE28_003755: hypothetical protein [K15553]
ABE28_000240: ABC transporter substrate-binding protein [K15553]
ABE28_003765: ABC transporter permease [K15554]
ssuC (ABE28_000250): alkanesulfonate transporter permease subunit [K15554]
ABE28_003760: sulfonate ABC transporter ATP-binding protein [K15555; EC 7.6.2.14]
ssuB (ABE28_000255): aliphatic sulfonate ABC transporter ATP-binding protein [K15555; EC 7.6.2.14]
ABE28_020405: molybdate ABC transporter substrate-binding protein [K02020]
ABE28_002955: molybdenum ABC transporter permease subunit [K02018]
ABE28_005195: molybdenum ABC transporter permease subunit [K02018]
ABE28_017635: ABC transporter substrate-binding protein [K02012]
ABE28_002850: iron ABC transporter substrate-binding protein [K02012]
ABE28_017640: iron ABC transporter permease [K02011]
ABE28_002860: iron ABC transporter permease [K02011]
ABE28_017645: ABC transporter [K02010; EC 7.2.2.7]
ABE28_002855: spermidine/putrescine ABC transporter ATP-binding protein [K02010; EC 7.2.2.7]
ABE28_001075: spermidine/putrescine ABC transporter substrate-binding protein [K11069]
ABE28_001070: spermidine/putrescine ABC transporter permease PotC [K11070]
ABE28_001065: spermidine/putrescine ABC transporter permease [K11071]
ABE28_001060: spermidine/putrescine ABC transporter ATP-binding protein [K11072; EC 7.6.2.11]
ABE28_001725: glycine/betaine ABC transporter substrate-binding protein [K02001]
ABE28_001720: glycine betaine/L-proline ABC transporter ATP-binding protein [K02000; EC 7.6.2.9]
ABE28_011925: glycine/betaine ABC transporter substrate-binding protein [K05845]
ABE28_011920: amino acid ABC transporter permease [K05846]
ABE28_011930: choline ABC transporter permease [K05846]
ABE28_011935: glycine/betaine ABC transporter ATP-binding protein [K05847; EC 7.6.2.9]
ABE28_005530: sugar ABC transporter ATP-binding protein [K10112; EC 7.5.2.-]
ABE28_005935: hypothetical protein [K15770]
ABE28_008270: BMP family ABC transporter substrate-binding protein [K07335]
ABE28_008280: branched-chain amino acid ABC transporter permease [K23535]
ABE28_008285: sugar ABC transporter permease [K23536]
ABE28_008275: heme ABC transporter ATP-binding protein [K23537]
ABE28_023530: D-ribose ABC transporter substrate-binding protein [K10439]
rbsC (ABE28_023535): ribose ABC transporter permease [K10440]
ABE28_023540: D-xylose ABC transporter ATP-binding protein [K10441; EC 7.5.2.7]
ABE28_023545: D-ribose pyranase [K06726; EC 5.4.99.62]
ABE28_015250: phosphate-binding protein [K02040]
ABE28_015245: phosphate ABC transporter permease subunit PstC [K02037]
ABE28_015240: phosphate ABC transporter, permease protein PstA [K02038]
ABE28_015235: phosphate ABC transporter ATP-binding protein [K02036; EC 7.3.2.1]
ABE28_003530: glutamine ABC transporter substrate-binding protein [K10036]
ABE28_002825: glutamine ABC transporter substrate-binding protein [K10036]
ABE28_002830: nickel transporter [K10037]
ABE28_003535: amino acid ABC transporter permease [K10037]
ABE28_003540: peptide ABC transporter ATP-binding protein [K10038; EC 7.4.2.1]
ABE28_002835: peptide ABC transporter ATP-binding protein [K10038; EC 7.4.2.1]
ABE28_012230: amino acid ABC transporter substrate-binding protein [K10039]
ABE28_012220: glutamine ABC transporter permease [K10040]
ABE28_012225: glutamine ABC transporter permease [K10040]
ABE28_012235: polar amino acid ABC transporter ATP-binding protein [K10041; EC 7.4.2.1]
ABE28_018070: cysteine ABC transporter substrate-binding protein [K02424]
ABE28_003385: amino acid ABC transporter substrate-binding protein [K02424]
ABE28_018065: ABC transporter permease [K10009]
ABE28_003380: cysteine ABC transporter permease [K10009]
ABE28_018060: polar amino acid ABC transporter ATP-binding protein [K10010; EC 7.4.2.1]
ABE28_003375: ectoine/hydroxyectoine ABC transporter ATP-binding protein EhuA [K10010; EC 7.4.2.1]
ABE28_003005: L-cystine-binding protein TcyJ [K16957]
ABE28_003010: cysteine ABC transporter permease [K16958]
ABE28_003015: cysteine ABC transporter permease [K16959]
ABE28_003020: amino acid ABC transporter ATP-binding protein [K16960; EC 7.4.2.1]
ABE28_014830: ABC transporter substrate-binding protein [K23059]
ABE28_014825: arginine ABC transporter permease [K17077]
ABE28_014820: peptide ABC transporter ATP-binding protein [K23060; EC 7.4.2.1]
ABE28_016110: ethanolamine utilization protein EutJ [K01999]
ABE28_016115: ethanolamine utilization protein EutJ [K01999]
ABE28_016105: ABC transporter permease [K01997]
ABE28_016100: ABC transporter [K01998]
livG (ABE28_016095): high-affinity branched-chain amino acid ABC transporter ATP-binding protein LivG [K01995]
ABE28_016090: ABC transporter ATP-binding protein [K01996]
ABE28_021765: methionine ABC transporter substrate-binding protein [K02073]
ABE28_019160: methionine ABC transporter substrate-binding protein [K02073]
ABE28_005545: hypothetical protein [K02073]
ABE28_018820: ABC transporter substrate-binding protein [K02073]
ABE28_021770: methionine ABC transporter permease [K02072]
ABE28_019165: methionine ABC transporter permease [K02072]
ABE28_005550: methionine ABC transporter permease [K02072]
ABE28_018825: methionine ABC transporter ATP-binding protein [K02072]
ABE28_021775: methionine ABC transporter ATP-binding protein [K02071]
ABE28_019170: phosphate ABC transporter ATP-binding protein [K02071]
ABE28_005555: methionine ABC transporter ATP-binding protein [K02071]
ABE28_018830: hypothetical protein [K02071]
ABE28_012330: peptide-binding protein [K15580]
ABE28_012325: peptide ABC transporter permease [K15581]
ABE28_012320: diguanylate cyclase [K15582]
ABE28_012315: peptide ABC transporter ATP-binding protein [K15583]
ABE28_012310: oligopeptide ABC transporter ATP-binding protein OppF [K10823]
ABE28_020770: adhesin [K09815]
ABE28_015305: metal ABC transporter permease [K09816]
ABE28_015310: zinc ABC transporter ATP-binding protein [K09817; EC 7.2.2.20]
ABE28_021865: manganese transporter [K11707]
ABE28_021855: manganese ABC transporter [K11708]
ABE28_021850: iron ABC transporter [K11709]
ABE28_021860: manganese ABC transporter ATP-binding protein [K11710; EC 7.2.2.5]
ABE28_012915: BioY family transporter [K03523]
ABE28_020425: biotin biosynthesis protein BioY [K03523]
ABE28_023940: BioY family transporter [K03523]
ABE28_000735: cobalt ECF transporter T component CbiQ [K16785]
ABE28_010660: ABC transporter permease [K16785]
ABE28_000725: energy-coupling factor transporter ATPase [K16786; EC 7.-.-.-]
ABE28_000730: energy-coupling factor ABC transporter ATP-binding protein [K16787; EC 7.-.-.-]
ABE28_022545: teichoic acid ABC transporter permease [K09692]
ABE28_022540: teichoic acid export protein ATP-binding subunit [K09693; EC 7.5.2.4]
ABE28_002205: ABC transporter permease [K09813]
ABE28_002210: hemin ABC transporter ATP-binding protein [K09814; EC 7.6.2.-]
ABE28_017600: bacitracin ABC transporter permease [K11632]
ABE28_003355: ABC transporter permease [K11632]
ABE28_017595: bacitracin ABC transporter ATP-binding protein [K11631]
ABE28_003350: bacitracin ABC transporter ATP-binding protein [K11631]
ABE28_022360: cell division protein FtsX [K09811]
ABE28_022365: cell division ATP-binding protein FtsE [K09812]
ABE28_006760: hypothetical protein [K16919]
ABE28_006755: ABC transporter [K16921]
ABE28_005495: multidrug ABC transporter permease/ATP-binding protein [K18889]
ABE28_005500: multidrug ABC transporter permease [K18890]
ABE28_000940: multidrug ABC transporter permease [K18104; EC 7.6.2.2]
ABE28_002380: ABC transporter ATP-binding protein [K18887]
ABE28_002385: multidrug ABC transporter ATP-binding protein [K18888]
ABE28_004090: elongation factor 3 [K18231]
